Organism: Lampropedia cohaerens. Proteins placed by automatic annotation (unreviewed entries).

Sub-pathway: CO(2) and NH(3) from urea (urease route)
Step 1 of 1: urease (EC 3.5.1.5). Genes: ureC (AAV94_09495, A0A0U1PYM8), ureB (AAV94_09490, A0A0U1PYN0), ureA (AAV94_09485, A0A0U1PYT1)
  urea + 2 H2O + H(+) = hydrogencarbonate + 2 NH4(+) [RHEA:20557]

Pathway: urea degradation (nitrogen metabolism) in Lampropedia cohaerens.
